Organism: Candidatus Desulfobacillus denitrificans, genome GCA_017347485.1 (Betaproteobacteria); 9 of 9 orthologous groups of one pathway present.

- LpxA, Acyl-[acyl carrier protein]--UDP-N-acetylglucosamine O-acyltransferase (COG1043; EC 2.3.1.129): DSYM_15390 (BBO20840.1, 260 aa)
- LpxC, UDP-3-O-acyl-N-acetylglucosamine deacetylase (COG0774; EC 3.5.1.108): DSYM_06630 (BBO19964.1, 304 aa)
- LpxD, UDP-3-O-[3-hydroxymyristoyl] glucosamine N-acyltransferase (COG1044; EC 2.3.1.191): DSYM_02730 (BBO19574.1, 199 aa), DSYM_15370 (BBO20838.1, 347 aa)
- LpxB, Lipid A disaccharide synthetase (COG0763; EC 2.4.1.182): DSYM_15400 (BBO20841.1, 393 aa)
- LpxK, Tetraacyldisaccharide-1-P 4'-kinase (Lipid A 4'-kinase) (COG1663; EC 2.7.1.130): DSYM_10070 (BBO20308.1, 336 aa)
- KdsA, 3-deoxy-D-manno-octulosonic acid (KDO) 8-phosphate synthase (COG2877; EC 2.5.1.55): DSYM_12250 (BBO20526.1, 287 aa)
- KdsB, CMP-2-keto-3-deoxyoctulosonic acid synthetase (COG1212; EC 2.7.7.38): DSYM_10090 (BBO20310.1, 253 aa)
- KdtA, 3-deoxy-D-manno-octulosonic-acid transferase (COG1519; EC 2.4.99.12;EC 2.4.99.13): DSYM_02290 (BBO19530.1, 443 aa)
- LpxP, Palmitoleoyl-ACP: Kdo2-lipid-IV acyltransferase (COG1560; EC 2.3.1.242): DSYM_27360 (BBO22037.1, 289 aa), DSYM_27370 (BBO22038.1, 282 aa)

Pathway or system: Lipid A biosynthesis.
